Glutathione biosynthesis in Gaeumannomyces tritici R3-111a-1

Class: Sulfur metabolism. Proteins placed by automatic annotation (unreviewed entries).

Sub-pathway: glutathione from L-cysteine and L-glutamate
Step 1 of 2: glutamate--cysteine ligase (EC 6.3.2.2). Genes: 20347486 (J3P0I3)
  L-cysteine + L-glutamate + ATP = gamma-L-glutamyl-L-cysteine + ADP + phosphate + H(+) [RHEA:13285]
Step 2 of 2: glutathione synthase (EC 6.3.2.3). Genes: 20349910 (J3P7G1)
  gamma-L-glutamyl-L-cysteine + glycine + ATP = glutathione + ADP + phosphate + H(+) [RHEA:13557]

Not placed at a step:
Other members. Genes: 20340847 (J3NGJ9)
